Solute transport > primary active transport > P-type ATPase superfamily > P3 family > P3A-type proton-translocating ATPase (AHA)
Secale cereale, MapMan bin assignment (PLAZA 5.0)

Identifier: 24.1.2.3.1
Parent bin: Solute transport > primary active transport > P-type ATPase superfamily > P3 family

Genes assigned to this bin (13):
- GWHGASIY000999
- GWHGASIY003406
- GWHGASIY008204
- GWHGASIY011278
- GWHGASIY015579
- GWHGASIY018289
- GWHGASIY018290
- GWHGASIY021391
- GWHGASIY030536
- GWHGASIY030578
- GWHGASIY033851
- GWHGASIY035844
- GWHGASIY037646
